L-histidine biosynthesis

Organism: Oropetium thomaeum
Source: OthomaeumCyc enzyme list, placed on PMN pathways by enzyme name (computationally predicted pathway/genome database)

Identifier: HISTSYN-PWY
Pathway class: L-histidine Biosynthesis
Linked pathways: 5-amino-1-(5-phospho-D-ribosyl)imidazole-4-carboxamide -> Inosine-5'-phosphate Biosynthesis; 5-phospho-α-D-ribose 1-diphosphate -> PRPP biosynthesis
Evidence in the reference record: experimental

Summary (from the reference record of this pathway):
The pathway in plants is essentially the same as that operating in microorganisms. However, there are a few noteworthy differences between the plant enzymes and the microbial enzymes: 1) the second and third steps are catalyzed by a single bifunctional enzyme in plants. 2) the fifth step, conversion of phosphoribulosylformimino-AICAR-phosphate (BBM III) to D-erythro-1-(imidazol-4-yl)-glycerol 3-phosphate (IGP) and 5-amino-1-(5-phospho-D-ribosyl)imidazole-4-carboxamide (AICAR), requires two catalytic functions, including the transfer of an amide from L-glutamine, and a cyclization reaction. In prokaryotes, these two catalytic activities are encoded by two genes whose proteins form a complex. In yeast and plants, this conversion is catalyzed by a bifunctional enzyme. 3) like the yeast enzyme but unlike the E. coli enzyme, the plant imidazoleglycerol-phosphate dehydratase is a monofunctional enzyme lacking the histidinol phosphatase activity. In all organisms operating the pathway, the enzyme catalyzing the first step is feedback-inhibited by L-histidine. In plants, the entire pathway is located inside the chloroplast. Plant histidine biosynthesis has been recently reviewed in [PMID 16547652]. The overall level of histidine present in Arabidopsis plants seems to be controlled by the activity of the first enzyme in the pathway because overexpression of either AT1G58080 or AT1G09795 increases the total free histidine content measured in the rosette leaves of Arabidopsis plants. Meanwhile, overexpression of seven downstream genes in the pathway fails to increase the histidine levels [PMID 19486323].

Reaction steps:
1. ATP + 5-phospho-α-D-ribose 1-diphosphate <=> 1-(5-phospho-β-D-ribosyl)-ATP + diphosphate (EC 2.4.2.17; ATPPHOSPHORIBOSYLTRANS-RXN)
   enzyme: ATP phosphoribosyltransferase, encoded by Oropetium_20150105_05536
2. 1-(5-phospho-β-D-ribosyl)-ATP + H2O => 1-(5-phospho-β-D-ribosyl)-AMP + diphosphate + H+ (EC 3.6.1.31; HISTPRATPHYD-RXN)
   enzyme: phosphoribosyl-ATP pyrophosphatase, encoded by Oropetium_20150105_17401, Oropetium_20150105_05397, Oropetium_20150105_05396
3. 1-(5-phospho-β-D-ribosyl)-AMP + H2O => 1-(5-phospho-β-D-ribosyl)-5-[(5-phosphoribosylamino)methylideneamino]imidazole-4-carboxamide (EC 3.5.4.19; HISTCYCLOHYD-RXN)
   enzyme: phosphoribosyl-AMP cyclohydrolase, encoded by Oropetium_20150105_17401, Oropetium_20150105_05397, Oropetium_20150105_05396
4. 1-(5-phospho-β-D-ribosyl)-5-[(5-phosphoribosylamino)methylideneamino]imidazole-4-carboxamide => phosphoribulosylformimino-AICAR-phosphate (EC 5.3.1.16; PRIBFAICARPISOM-RXN)
   enzyme: 1-(5-phosphoribosyl)-5-[(5-phosphoribosylamino)methylideneamino]imidazole-4-carboxamide isomerase, encoded by Oropetium_20150105_05141
5. phosphoribulosylformimino-AICAR-phosphate + L-glutamine => H+ + L-glutamate + D-erythro-1-(imidazol-4-yl)-glycerol 3-phosphate + 5-amino-1-(5-phospho-D-ribosyl)imidazole-4-carboxamide (EC 4.3.2.10; GLUTAMIDOTRANS-RXN)
   enzyme: imidazole glycerol phosphate synthase, encoded by Oropetium_20150105_00743
6. D-erythro-1-(imidazol-4-yl)-glycerol 3-phosphate => 3-(imidazol-4-yl)-2-oxopropyl phosphate + H2O (EC 4.2.1.19; IMIDPHOSDEHYD-RXN)
   enzyme: imidazoleglycerol-phosphate dehydratase, encoded by Oropetium_20150105_01701, Oropetium_20150105_01702
7. 3-(imidazol-4-yl)-2-oxopropyl phosphate + L-glutamate <=> L-histidinol phosphate + 2-oxoglutarate (EC 2.6.1.9; HISTAMINOTRANS-RXN)
   enzyme: histidinol-phosphate aminotransferase, encoded by Oropetium_20150105_19279
8. L-histidinol phosphate + H2O => histidinol + phosphate (EC 3.1.3.15; HISTIDPHOS-RXN; location: periplasm (sensu Gram-negative Bacteria), cytosol)
   enzyme: histidinol-phosphatase, encoded by Oropetium_20150105_09700, Oropetium_20150105_09706
9. histidinol + NAD+ <=> H+ + histidinal + NADH (EC 1.1.1.23; HISTOLDEHYD-RXN)
   enzyme: histidinol dehydrogenase, encoded by Oropetium_20150105_09803
10. histidinal + NAD+ + H2O => 2 H+ + L-histidine + NADH (EC 1.1.1.23; HISTALDEHYD-RXN)
   enzyme: histidinal dehydrogenase, encoded by Oropetium_20150105_09803

Genes (12): Oropetium_20150105_05536, Oropetium_20150105_17401, Oropetium_20150105_05397, Oropetium_20150105_05396, Oropetium_20150105_05141, Oropetium_20150105_00743, Oropetium_20150105_01701, Oropetium_20150105_01702, Oropetium_20150105_19279, Oropetium_20150105_09700, Oropetium_20150105_09706, Oropetium_20150105_09803
